Solute transport > primary active transport > ABC superfamily > ABC1 family > subfamily ABCD transporter
Coffea canephora, MapMan bin assignment (PLAZA 5.0)

Identifier: 24.1.3.1.3
Parent bin: Solute transport > primary active transport > ABC superfamily > ABC1 family

Genes assigned to this bin (2):
- Cc00_g09060
- Cc07_g15310
